Organism: Xenopus tropicalis

Inferred computationally, by protein orthology, from the curated human pathway; names of forms and residue numbers follow that pathway's proteins.

Steps, following the curated links (steps without a link are placed after those that make their inputs):

Step 1: GRKs bind ADRB2:Catecholamine
Inputs: ADRB2:ADR,NAd + GRK2, GRK3, GRK5, GRK6
Outputs: ADRB2:Catecholamine:GRK
Location: plasma membrane
Where:
  ADRB2:ADR,NAd = complex of ADRB2, ADR, NAd
  ADR, NAd = any of ADR, NAd
  ADR = (R)-adrenaline(1+)
  NAd = (R)-noradrenaline(1+)
  GRK2, GRK3, GRK5, GRK6 = any of GRK2 (grk3), ADRBK2 (grk3), GRK6
  ADRB2:Catecholamine:GRK = complex of ADRB2:ADR,NAd, GRK2, GRK3, GRK5, GRK6
References, PMID: 16460808, 16687412, 8672451, 21868357, 7781920, 8120045, 2871555, 8514797
Follows, from another pathway: ADRB1 bind ADR,NAd
Leads to: step 2

Step 2: ADRB2 in ADRB2:GRK complex is phosphorylated
Inputs: ADRB2:Catecholamine:GRK [plasma membrane] + ATP [cytosol]
Outputs: ADP [cytosol] + pS-ADRB2:Catecholamine:GRK [plasma membrane]
Catalyst: ADRB2:Catecholamine:GRK [plasma membrane], beta-adrenergic receptor kinase activity (active unit: GRK2, GRK3, GRK5, GRK6) (EC 2.7.11.15)
Where:
  pS-ADRB2:Catecholamine:GRK = complex of GRK2, GRK3, GRK5, GRK6, pS-ADRB2, ADR, NAd
  pS-ADRB2: with O-phospho-L-serine
References, PMID: 16460808, 16687412, 8672451, 21868357, 7781920, 8120045, 2871555, 8514797
Leads to: step 3

Step 3: ADRB2:GRK complex dissociates to Phosphorylated ADRB2
Inputs: pS-ADRB2:Catecholamine:GRK
Outputs: pS-ADRB2:Catecholamine + GRK2, GRK3, GRK5, GRK6
Location: plasma membrane
Where:
  pS-ADRB2:Catecholamine = complex of pS-ADRB2, ADR, NAd
References, PMID: 16460808, 16687412, 8672451, 21868357, 7781920, 8120045, 2871555, 8514797
Leads to: step 4

Step 4: ADRB2:Catecholamine binds ARRB1, ARRB2
Inputs: pS-ADRB2:Catecholamine [plasma membrane] + ARRB [cytosol]
Outputs: pS-ADRB2:Catecholamine:ARRB1,ARRB2 [plasma membrane]
Where:
  ARRB = any of ARRB1, ARRB2
  pS-ADRB2:Catecholamine:ARRB1,ARRB2 = complex of pS-ADRB2:Catecholamine, ARRB
References, PMID: 8340388, 16460808, 1517224, 2163110

Step 5: PDE4A binds PDE4A inhibitors
Inputs: PDE4A inhibitors + PDE4A
Outputs: PDE4A:PDE4A inhibitors
Location: cytosol
Where:
  PDE4A inhibitors = any of pentoxifylline, apremilast, crisaborole, ibudilast, piclamilast, roflumilast, rolipram, cilomilast, CHF-6001
  pentoxifylline = pentoxifylline [Guide to Pharmacology:7095]
  apremilast = apremilast [Guide to Pharmacology:7372]
  crisaborole = crisaborole [Guide to Pharmacology:9151]
  ibudilast = ibudilast [Guide to Pharmacology:7399]
  piclamilast = Piclamilast [PubChem Compound:154575]
  roflumilast = roflumilast [Guide to Pharmacology:6962]
  rolipram = rolipram [Guide to Pharmacology:5260]
  cilomilast = cilomilast [Guide to Pharmacology:7407]
  CHF-6001 = CHF-6001 [PubChem Compound:70662473]
  PDE4A:PDE4A inhibitors = complex of PDE4A inhibitors, PDE4A
References, PMID: 29602314, 19876791, 16313925, 19105585, 33049737, 15765929, 32540603, 20381629, 18044684, 31399091, 19929708, 32715661, 32226383, 17168849, 30833991, 29443750, 26417854, 32497535, 32618402, 31279028

Step 6: PDE4A hydrolyses cAMP to AMP
Inputs: cAMP + H2O
Outputs: AMP
Location: cytosol
Catalyst: PDE4A, 3',5'-cyclic-AMP phosphodiesterase activity (EC 3.1.4.53)
Where:
  cAMP = 3',5'-cyclic AMP(1-)
References, PMID: 24687066, 15769620

Step 7: cAMP degradation by Phosphodiesterases
Inputs: cAMP + H2O
Outputs: AMP
Location: cytosol
Catalyst: cAMP PDEs, 3',5'-cyclic-AMP phosphodiesterase activity (EC 3.1.4.53)
Where:
  cAMP PDEs = any of Phosphodiesterases, dual (cAMP, cGMP) activity, Phosphodiesterases, cyclic AMP-selective
  Phosphodiesterases, dual (cAMP, cGMP) activity = any of PDE1A, activated PDE1B (pde1b), PDE10A
  Phosphodiesterases, cyclic AMP-selective = any of PDE4A,C,D, PDE7B, PDE8B
  PDE4A,C,D = any of PDE4A, PDE4C, PDE4D
References, PMID: 15798894, 15769620

Step 8: PDE3B hydrolyses cAMP to AMP
Inputs: cAMP + H2O
Outputs: AMP
Location: cytosol
Catalyst: PDE3B, 3',5'-cyclic-AMP phosphodiesterase activity (EC 3.1.4.53)
References, PMID: 15769620

Participating genes (sub-pathways included) (19): adrb2, arrb1, arrb2, grk3, grk6, pde10a, pde1a, pde1b, pde3b, pde4a, pde4c, pde4d, pde7b, pde8b, prkaca, prkar1a, prkar1b, prkar2a, prkar2b

Pathway: G alpha (s) signalling events
Reactome R-XTR-418555

Parent pathway: GPCR downstream signalling
Child pathways:
- GPER1 signaling

References, PMID: 9417641, 12036966, 11007482